RNA biosynthesis > transcriptional regulation > transcription factor (AS2/LOB)
Glycine max, MapMan bin assignment (MapMan store resource 533)

Identifier: 15.5.24
Parent bin: RNA biosynthesis > transcriptional regulation

Genes assigned to this bin (90):
- glyma.02g292000
- glyma.05g189700
- glyma.06g285100
- glyma.16g084000
- glyma.u012500
- glyma.u020900
- LBD1 (LBD domain-containing transcription factor)
- LBD10 (LBD domain-containing transcription factor)
- LBD12 (LBD domain-containing transcription factor)
- LBD13 (LBD domain-containing transcription factor)
- LBD14 (LBD domain-containing transcription factor)
- LBD15 (LBD domain-containing transcription factor)
- LBD16 (LBD domain-containing transcription factor)
- LBD17 (LBD domain-containing transcription factor)
- LBD18 (LBD domain-containing transcription factor)
- LBD19 (LBD domain-containing transcription factor)
- LBD20 (LBD domain-containing transcription factor)
- LBD21 (LBD domain-containing transcription factor)
- LBD22 (LBD domain-containing transcription factor)
- LBD23 (LBD domain-containing transcription factor)
- LBD25 (LBD domain-containing transcription factor)
- LBD26 (LBD domain-containing transcription factor)
- LBD27 (LBD domain-containing transcription factor)
- LBD29 (LBD domain-containing transcription factor)
- LBD3 (LBD domain-containing transcription factor)
- LBD30 (LBD domain-containing transcription factor)
- LBD31 (LBD domain-containing transcription factor)
- LBD32 (LBD domain-containing transcription factor)
- LBD33 (LBD domain-containing transcription factor)
- LBD34 (LBD domain-containing transcription factor)
- LBD35 (LBD domain-containing transcription factor)
- LBD36 (LBD domain-containing transcription factor)
- LBD37 (LBD domain-containing transcription factor)
- LBD4 (LBD domain-containing transcription factor)
- LBD5 (LBD domain-containing transcription factor)
- LBD6 (LBD domain-containing transcription factor)
- LBD7.2 (LBD domain-containing transcription factor)
- LBD8 (LBD domain-containing transcription factor)
- LBD9 (LBD domain-containing transcription factor)
- LOC100305534 (uncharacterized LOC100305534)
- LOC100306560 (uncharacterized LOC100306560)
- LOC100306630 (LOB domain-containing protein 25)
- LOC100527324 (uncharacterized LOC100527324)
- LOC100775922 (LOB domain-containing protein 25)
- LOC100776145 (LOB domain-containing protein 16)
- LOC100776678 (LOB domain-containing protein 29)
- LOC100777635 (LOB domain-containing protein 21)
- LOC100777737 (LOB domain-containing protein 18)
- LOC100779034 (LOB domain-containing protein 40)
- LOC100779519 (LOB domain-containing protein 1)
- LOC100780073 (LOB domain-containing protein 12)
- LOC100781993 (LOB domain-containing protein 39)
- LOC100786490 (LOB domain-containing protein 41)
- LOC100786743 (LOB domain-containing protein 4)
- LOC100787638 (LOB domain-containing protein 33)
- LOC100790517 (LOB domain-containing protein 18)
- LOC100790640 (LOB domain-containing protein 24)
- LOC100790989 (LOB domain-containing protein 4-like)
- LOC100791250 (LOB domain-containing protein 21)
- LOC100791377 (LOB domain-containing protein 19)
- LOC100794219 (LOB domain-containing protein 4)
- LOC100796966 (LOB domain-containing protein 39)
- LOC100797804 (LOB domain-containing protein 1-like)
- LOC100798401 (LOB domain-containing protein 11)
- LOC100800167 (LOB domain-containing protein 25)
- LOC100801508 (LOB domain-containing protein 16)
- LOC100802764 (LOB domain-containing protein 38)
- LOC100803085 (LOB domain-containing protein 1)
- LOC100803780 (LOB domain-containing protein 38)
- LOC100804332 (LOB domain-containing protein 20)
- LOC100805085 (LOB domain-containing protein 16)
- LOC100805623 (LOB domain-containing protein 29)
- LOC100805733 (LOB domain-containing protein 12)
- LOC100806667 (LOB domain-containing protein 1)
- LOC100806890 (protein ASYMMETRIC LEAVES 2)
- LOC100807854 (LOB domain-containing protein 41)
- LOC100809173 (LOB domain-containing protein 2)
- LOC100812780 (LOB domain-containing protein 12)
- LOC100813489 (LOB domain-containing protein 13)
- LOC100813769 (LOB domain-containing protein 20)
- LOC100814175 (LOB domain-containing protein 41)
- LOC100816269 (LOB domain-containing protein 38)
- LOC100816778 (LOB domain-containing protein 36)
- LOC100818328 (LOB domain-containing protein 38)
- LOC100819336 (LOB domain-containing protein 1)
- LOC100819419 (LOB domain-containing protein 12)
- LOC100819502 (protein ASYMMETRIC LEAVES 2)
- LOC100820187 (LOB domain-containing protein 25)
- LOC102663028 (LOB domain-containing protein 24)
- LOC102668887 (LOB domain-containing protein 22)
